# Cellular respiration > oxidative phosphorylation > NADH dehydrogenase complex > non-core modules > alpha subcomplex > component NDUFA13

Organism: Setaria viridis
Source: MapMan bin assignment (PLAZA 5.0)

Genes assigned to this bin (1):
- LOC117840509 (NADH dehydrogenase [ubiquinone] 1 alpha subcomplex subunit 13-B)

Identifier: 2.4.1.4.1.10
Parent bin: Cellular respiration > oxidative phosphorylation > NADH dehydrogenase complex > non-core modules > alpha subcomplex
